One subsystem of AGORA2 Aeromonas media ARB13, a genome-scale metabolic model of Aeromonas media ARB13, version 2.01: 8 reactions and 14 genes.

1. (5-Glutamyl)-peptide:amino-acid 5-glutamyltransferase, EC 2.3.2.2
   L-3-Cyanoalanine + L-glutamate + H+ ⇌ gamma-Glutamyl-beta-cyanoalanine + H2O  (cytosol)
   Genes: Aeromonas_media_ARB13__.RAST.CDS.1697

2. (5-Glutamyl)-peptide:amino-acid 5-glutamyltransferase, EC 2.3.2.2
   L-3-Cyanoalanine + L-glutamate + 2 H+ → gamma-Glutamyl-3-aminopropiononitrile + CO2 + H2O  (cytosol)
   Genes: Aeromonas_media_ARB13__.RAST.CDS.1697

3. Alanyl Aminopeptidase (Cys-Gly), EC 3.4.11.1, 3.4.11.2, 3.4.11.23, 3.4.13.-, 3.4.13.18
   L-cysteinylglycine + H2O → L-cysteine + Glycine  (cytosol)
   Genes: Aeromonas_media_ARB13__.RAST.CDS.2176 or Aeromonas_media_ARB13__.RAST.CDS.554 or Aeromonas_media_ARB13__.RAST.CDS.2759 or Aeromonas_media_ARB13__.RAST.CDS.1557 or (Aeromonas_media_ARB13__.RAST.CDS.2669 or Aeromonas_media_ARB13__.RAST.CDS.2671) or Aeromonas_media_ARB13__.RAST.CDS.1579

4. Gamma-Glutamylcysteine Synthetase, EC 6.3.2.2
   ATP + L-cysteine + L-glutamate → ADP + gamma-L-Glutamyl-L-cysteine + H+ + phosphate  (cytosol)
   Genes: Aeromonas_media_ARB13__.RAST.CDS.2527

5. Glutathione Synthetase, EC 6.3.2.3
   ATP + gamma-L-Glutamyl-L-cysteine + Glycine → ADP + Reduced glutathione + H+ + phosphate  (cytosol)
   Genes: Aeromonas_media_ARB13__.RAST.CDS.640 or Aeromonas_media_ARB13__.RAST.CDS.2122

6. Glutathione Peroxidase, EC 1.11.1.9
   2 Reduced glutathione + Hydrogen peroxide → Oxidized glutathione + 2 H2O  (cytosol)
   Genes: Aeromonas_media_ARB13__.RAST.CDS.1316 or Aeromonas_media_ARB13__.RAST.CDS.608

7. glutathione disulfide reductase, EC 1.8.1.7
   2 Reduced glutathione + NADP+ ⇌ Oxidized glutathione + H+ + NADPH  (cytosol)
   Genes: Aeromonas_media_ARB13__.RAST.CDS.3477

8. Gamma-glutamyltransferase, EC 2.3.2.2
   L-cysteinylglycine + L-glutamate → Reduced glutathione + H2O  (cytosol)
   Genes: Aeromonas_media_ARB13__.RAST.CDS.1697

Genes: Aeromonas_media_ARB13__.RAST.CDS.1697, Aeromonas_media_ARB13__.RAST.CDS.2176, Aeromonas_media_ARB13__.RAST.CDS.554, Aeromonas_media_ARB13__.RAST.CDS.2759, Aeromonas_media_ARB13__.RAST.CDS.1557, Aeromonas_media_ARB13__.RAST.CDS.2669, Aeromonas_media_ARB13__.RAST.CDS.2671, Aeromonas_media_ARB13__.RAST.CDS.1579, Aeromonas_media_ARB13__.RAST.CDS.2527, Aeromonas_media_ARB13__.RAST.CDS.1316, Aeromonas_media_ARB13__.RAST.CDS.608, Aeromonas_media_ARB13__.RAST.CDS.3477, Aeromonas_media_ARB13__.RAST.CDS.640, Aeromonas_media_ARB13__.RAST.CDS.2122

Subsystem: Glutathione metabolism